# Glycolysis / Gluconeogenesis - Kroppenstedtia eburnea
KEGG pathway keb00010
Organism: Kroppenstedtia eburnea (Prokaryotes > Bacteria > Bacilli > Kroppenstedtia)
Genes are placed on KEGG's reference pathway by orthology. The organism may not use every step.
Class: Metabolism > Carbohydrate metabolism

Glycolysis is the process of converting glucose into pyruvate and generating small amounts of ATP (energy) and NADH (reducing power). It is a central pathway that produces important precursor metabolites: six-carbon compounds of glucose-6P and fructose-6P and three-carbon compounds of glycerone-P, glyceraldehyde-3P, glycerate-3P, phosphoenolpyruvate, and pyruvate. Acetyl-CoA, another important precursor metabolite, is produced by oxidative decarboxylation of pyruvate. When the enzyme genes of this pathway are examined in completely sequenced genomes, the reaction steps of three-carbon compounds from glycerone-P to pyruvate form a conserved core module, which is found in almost all organisms and which sometimes contains operon structures in bacterial genomes. Gluconeogenesis is a synthesis pathway of glucose from noncarbohydrate precursors. It is essentially a reversal of glycolysis with minor variations of alternative paths.

Glycolysis (Embden-Meyerhof pathway), glucose => pyruvate (module M00001, complete in this genome):
1) alpha-D-Glucose => alpha-D-Glucose 6-phosphate. ATP + alpha-D-Glucose <=> ADP + alpha-D-Glucose 6-phosphate (R01786, EC 2.7.1.2). Catalysed by glucokinase: GXN75_16230.
2) alpha-D-Glucose 6-phosphate <=> D-Fructose 6-phosphate (R13199, EC 5.3.1.9). Catalysed by glucose-6-phosphate isomerase: GXN75_10885; glucose-6-phosphate isomerase, archaeal: GXN75_05850.
3) D-Fructose 6-phosphate => D-Fructose 1,6-bisphosphate. ATP + D-Fructose 6-phosphate <=> ADP + D-Fructose 1,6-bisphosphate (R00756, EC 2.7.1.11). Catalysed by 6-phosphofructokinase 1: pfkA (GXN75_06260).
4) D-Fructose 1,6-bisphosphate <=> Glycerone phosphate + D-Glyceraldehyde 3-phosphate (R01068, EC 4.1.2.13). Catalysed by fructose-bisphosphate aldolase, class II: fba (GXN75_16995).
5) Glycerone phosphate <=> D-Glyceraldehyde 3-phosphate. D-Glyceraldehyde 3-phosphate <=> Glycerone phosphate (R01015, EC 5.3.1.1). Catalysed by triosephosphate isomerase (TIM): GXN75_16170.
6) D-Glyceraldehyde 3-phosphate <=> 3-Phospho-D-glyceroyl phosphate. D-Glyceraldehyde 3-phosphate + Orthophosphate + NAD+ <=> 3-Phospho-D-glyceroyl phosphate + NADH + H+ (R01061, EC 1.2.1.12, 1.2.1.59). Catalysed by glyceraldehyde 3-phosphate dehydrogenase (phosphorylating): gap (GXN75_16180); glyceraldehyde-3-phosphate dehydrogenase (NAD(P)+) (phosphorylating): GXN75_06445. Alternatively: D-Glyceraldehyde 3-phosphate + Orthophosphate + NADP+ <=> 3-Phospho-D-glyceroyl phosphate + NADPH + H+ (R01063, EC 1.2.1.59). Catalysed by glyceraldehyde-3-phosphate dehydrogenase (NAD(P)+) (phosphorylating): GXN75_06445.
7) 3-Phospho-D-glyceroyl phosphate <=> 3-Phospho-D-glycerate. ATP + 3-Phospho-D-glycerate <=> ADP + 3-Phospho-D-glyceroyl phosphate (R01512, EC 2.7.2.3). Catalysed by phosphoglycerate kinase: GXN75_16175.
8) 3-Phospho-D-glycerate <=> 2-Phospho-D-glycerate. 2-Phospho-D-glycerate <=> 3-Phospho-D-glycerate (R01518, EC 5.4.2.11, 5.4.2.12). Catalysed by 2,3-bisphosphoglycerate-independent phosphoglycerate mutase: GXN75_16165; 2,3-bisphosphoglycerate-dependent phosphoglycerate mutase: GXN75_14215.
9) 2-Phospho-D-glycerate <=> Phosphoenolpyruvate. 2-Phospho-D-glycerate <=> Phosphoenolpyruvate + H2O (R00658, EC 4.2.1.11). Catalysed by enolase 1/2/3: eno (GXN75_16160).
10) Phosphoenolpyruvate => Pyruvate. ATP + Pyruvate <=> ADP + Phosphoenolpyruvate (R00200, EC 2.7.1.40). Catalysed by pyruvate kinase: pyk (GXN75_06265).

Gluconeogenesis, oxaloacetate => fructose-6P (module M00003, complete in this genome):
1) Oxaloacetate => Phosphoenolpyruvate. ATP + Oxaloacetate <=> ADP + Phosphoenolpyruvate + CO2 (R00341, EC 4.1.1.49). Catalysed by phosphoenolpyruvate carboxykinase (ATP): pckA (GXN75_02760).
2) Phosphoenolpyruvate <=> 2-Phospho-D-glycerate. Reaction R00658 (eno), as in step 9 of module M00001.
3) 2-Phospho-D-glycerate <=> 3-Phospho-D-glycerate. Reaction R01518 (GXN75_16165, GXN75_14215), as in step 8 of module M00001.
4) 3-Phospho-D-glycerate <=> 3-Phospho-D-glyceroyl phosphate. Reaction R01512 (GXN75_16175), as in step 7 of module M00001.
5) 3-Phospho-D-glyceroyl phosphate <=> D-Glyceraldehyde 3-phosphate. Reaction R01061 (gap, GXN75_06445), as in step 6 of module M00001. Alternatively: Reaction R01063 (GXN75_06445), as in step 6 of module M00001.
6) D-Glyceraldehyde 3-phosphate <=> Glycerone phosphate. Reaction R01015 (GXN75_16170), as in step 5 of module M00001.
7) Glycerone phosphate + D-Glyceraldehyde 3-phosphate <=> D-Fructose 1,6-bisphosphate. Reaction R01068 (fba), as in step 4 of module M00001.
8) D-Fructose 1,6-bisphosphate => D-Fructose 6-phosphate. D-Fructose 1,6-bisphosphate + H2O <=> D-Fructose 6-phosphate + Orthophosphate (R00762, EC 3.1.3.11). Catalysed by fructose-1,6-bisphosphatase II: glpX (GXN75_16980).

Pyruvate oxidation, pyruvate => acetyl-CoA (module M00307, complete in this genome):
1) Pyruvate + Thiamin diphosphate => 2-(alpha-Hydroxyethyl)thiamine diphosphate. Pyruvate + Thiamin diphosphate <=> 2-(alpha-Hydroxyethyl)thiamine diphosphate + CO2 (R00014, EC 1.2.4.1). Catalysed by pyruvate dehydrogenase E1 component subunit alpha: pdhA (GXN75_02785); pyruvate dehydrogenase E1 component subunit beta: GXN75_02790.
2) 2-(alpha-Hydroxyethyl)thiamine diphosphate + Enzyme N6-(lipoyl)lysine <=> [Dihydrolipoyllysine-residue acetyltransferase] S-acetyldihydrolipoyllysine + Thiamin diphosphate (R03270, EC 1.2.4.1). Catalysed by pyruvate dehydrogenase E1 component subunit alpha: pdhA; pyruvate dehydrogenase E1 component subunit beta: GXN75_02790.
3) [Dihydrolipoyllysine-residue acetyltransferase] S-acetyldihydrolipoyllysine <=> Acetyl-CoA + Enzyme N6-(dihydrolipoyl)lysine. Acetyl-CoA + Enzyme N6-(dihydrolipoyl)lysine <=> CoA + [Dihydrolipoyllysine-residue acetyltransferase] S-acetyldihydrolipoyllysine (R02569, EC 2.3.1.12). Catalysed by pyruvate dehydrogenase E2 component (dihydrolipoyllysine-residue acetyltransferase): GXN75_02795.
- Alternative to steps 1-3: Pyruvate => Acetyl-CoA. Pyruvate + CoA + NAD+ <=> Acetyl-CoA + CO2 + NADH + H+ (R00209, EC 1.2.1.104). Catalysed by pyruvate dehydrogenase E1 component subunit alpha: pdhA; pyruvate dehydrogenase E1 component subunit beta: GXN75_02790; dihydrolipoyl dehydrogenase: lpdA (GXN75_02800), lpdA (GXN75_08100); pyruvate dehydrogenase E2 component (dihydrolipoyllysine-residue acetyltransferase): GXN75_02795. Alternatively: 2 Reduced ferredoxin + Acetyl-CoA + CO2 + 2 H+ <=> 2 Oxidized ferredoxin + Pyruvate + CoA (R01196, EC 1.2.7.11). Catalysed by 2-oxoglutarate/2-oxoacid ferredoxin oxidoreductase subunit alpha: GXN75_09375; 2-oxoglutarate/2-oxoacid ferredoxin oxidoreductase subunit beta: GXN75_09370.
4) Enzyme N6-(dihydrolipoyl)lysine <=> Enzyme N6-(lipoyl)lysine. Enzyme N6-(dihydrolipoyl)lysine + NAD+ <=> Enzyme N6-(lipoyl)lysine + NADH + H+ (R07618, EC 1.8.1.4). Catalysed by dihydrolipoyl dehydrogenase: lpdA.

Further reactions:
- alpha-D-Glucose <=> beta-D-Glucose (R01602, EC 5.1.3.3). Catalysed by aldose 1-epimerase: GXN75_15915.
- beta-D-Glucose => beta-D-Glucose 6-phosphate. ATP + beta-D-Glucose <=> ADP + beta-D-Glucose 6-phosphate (R01600, EC 2.7.1.2). Catalysed by glucokinase: GXN75_16230.
- alpha-D-Glucose 6-phosphate <=> beta-D-Glucose 6-phosphate (R02739, EC 5.3.1.9). Catalysed by glucose-6-phosphate isomerase: GXN75_10885; glucose-6-phosphate isomerase, archaeal: GXN75_05850.
- alpha-D-Glucose 6-phosphate <=> beta-D-Fructose 6-phosphate (R02740, EC 5.3.1.9). Catalysed by glucose-6-phosphate isomerase: GXN75_10885; glucose-6-phosphate isomerase, archaeal: GXN75_05850.
- Pyruvate <=> Phosphoenolpyruvate. ATP + Pyruvate + Orthophosphate <=> AMP + Phosphoenolpyruvate + Diphosphate (R00206, EC 2.7.9.1). Catalysed by pyruvate, orthophosphate dikinase: GXN75_12285.
- Acetate => Acetyl-CoA. ATP + Acetate + CoA <=> AMP + Diphosphate + Acetyl-CoA (R00235, EC 6.2.1.1). Catalysed by acetyl-CoA synthetase: GXN75_03325, GXN75_13725, acsA (GXN75_14280).
- Acetaldehyde <=> Acetate. Acetaldehyde + NAD+ + H2O <=> Acetate + NADH + H+ (R00710, EC 1.2.1.3). Catalysed by aldehyde dehydrogenase (NAD+): GXN75_05220.
- Acetaldehyde <=> Acetate. Acetaldehyde + NADP+ + H2O <=> Acetate + NADPH + H+ (R00711, EC 1.2.1.-). Catalysed by aldehyde dehydrogenase: GXN75_07765.
- Ethanol <=> Acetaldehyde. Ethanol + NAD+ <=> Acetaldehyde + NADH + H+ (R00754, EC 1.1.1.1). Catalysed by S-(hydroxymethyl)glutathione dehydrogenase / alcohol dehydrogenase: GXN75_04700.
- D-Glucose 1-phosphate <=> alpha-D-Glucose 6-phosphate (R00959, EC 5.4.2.2). Catalysed by phosphoglucomutase: GXN75_15750.
- D-Glucose => alpha-D-Glucose 6-phosphate. Protein N(pi)-phospho-L-histidine + D-Glucose <=> Protein histidine + alpha-D-Glucose 6-phosphate (R02738, EC 2.7.1.199). Catalysed by sugar PTS system EIIA component: GXN75_15755; maltose/glucose PTS system EIICB component: GXN75_05860.
- Salicin => Salicin 6-phosphate. Protein N(pi)-phospho-L-histidine + Salicin <=> Protein histidine + Salicin 6-phosphate (R04394, EC 2.7.1.-). Catalysed by sugar PTS system EIIA component: GXN75_15755.
- Salicin 6-phosphate => beta-D-Glucose 6-phosphate. Salicin 6-phosphate + H2O <=> Salicyl alcohol + beta-D-Glucose 6-phosphate (R05134, EC 3.2.1.86). Catalysed by 6-phospho-beta-glucosidase: GXN75_02175; 6-phospho-beta-glucosidase: GXN75_15850.
- Arbutin => Arbutin 6-phosphate. Protein N(pi)-phospho-L-histidine + Arbutin <=> Protein histidine + Arbutin 6-phosphate (R05132, EC 2.7.1.-). Catalysed by sugar PTS system EIIA component: GXN75_15755.
- Arbutin 6-phosphate => beta-D-Glucose 6-phosphate. Arbutin 6-phosphate + H2O <=> Hydroquinone + beta-D-Glucose 6-phosphate (R05133, EC 3.2.1.86). Catalysed by 6-phospho-beta-glucosidase: GXN75_02175; 6-phospho-beta-glucosidase: GXN75_15850.

Compounds on the reference map, across all species:
Pyruvate; Acetyl-CoA; D-Glucose; Acetate; Oxaloacetate; Thiamin diphosphate; Phosphoenolpyruvate; Acetaldehyde; D-Fructose 6-phosphate; D-Glucose 1-phosphate; Glycerone phosphate; D-Glyceraldehyde 3-phosphate; (S)-Lactate; 3-Phospho-D-glycerate; beta-D-Glucose; 3-Phospho-D-glyceroyl phosphate; alpha-D-Glucose; D-Fructose 1,6-bisphosphate; Ethanol; 2-Phospho-D-glycerate; alpha-D-Glucose 6-phosphate; 2,3-Bisphospho-D-glycerate; beta-D-Glucose 6-phosphate; Salicin; 2-(alpha-Hydroxyethyl)thiamine diphosphate; Arbutin; Arbutin 6-phosphate; Salicin 6-phosphate; Enzyme N6-(lipoyl)lysine; Enzyme N6-(dihydrolipoyl)lysine; [Dihydrolipoyllysine-residue acetyltransferase] S-acetyldihydrolipoyllysine

Modules complete in this genome:
- Glycolysis, core module involving three-carbon compounds (M00002)
- Gluconeogenesis, oxaloacetate => fructose-6P (M00003)
- Glycolysis (Embden-Meyerhof pathway), glucose => pyruvate (M00001)
- Pyruvate oxidation, pyruvate => acetyl-CoA (M00307)

Related pathways:
- Citrate cycle (TCA cycle); Pentose phosphate pathway; Starch and sucrose metabolism; Pyruvate metabolism; Propanoate metabolism; Carbon fixation by Calvin cycle
